1-deoxy-D-xylulose 5-phosphate biosynthesis in Kribbella voronezhensis

Class: Metabolic intermediate biosynthesis. Proteins placed by automatic annotation (unreviewed entries).

Sub-pathway: 1-deoxy-D-xylulose 5-phosphate from D-glyceraldehyde 3-phosphate and pyruvate
Step 1 of 1: 1-deoxy-D-xylulose-5-phosphate synthase (EC 2.2.1.7). Genes: dxs (EV138_0074, A0A4R7T4M4)
  D-glyceraldehyde 3-phosphate + pyruvate + H(+) = 1-deoxy-D-xylulose 5-phosphate + CO2 [RHEA:12605]
